Organism: Nocardia panacis. Proteins placed by automatic annotation (unreviewed entries).

Sub-pathway: D-alanine from L-alanine
Step 1 of 1: alanine racemase (EC 5.1.1.1). Genes: D5S18_23615 (A0A3A4KAR3)
  L-alanine = D-alanine [RHEA:20249]

Pathway: D-alanine biosynthesis (amino-acid biosynthesis) in Nocardia panacis.
